Butanoate metabolism in Mogibacterium diversum
Subsystem of 114527.3 (emmamglass/ProbioticsAndWomensHealth), a genome-scale metabolic model of Mogibacterium diversum. It holds 5 reactions and 8 genes.
The model file names no subsystems; reactions are grouped by the subsystem or pathway that their identifiers have in BiGG, VMH, KEGG or MetaCyc, so a group may be only a fragment of its pathway.
The model names genes by KEGG entries, such as gtl:EP073_02575. These are probably homologs, not this organism's own genes.

1. rxn02527 (rxn02527_c), EC 1.1.1.-
   Butanal + NADH + H+ <=> n-Butanol + NAD  (cytosol)
   Genes: gtl:EP073_02575

2. ENZRXN-201-RXN (rxn19673_c), EC 1.1.1.-
   NADPH + H+ + Butanal <=> NADP + n-Butanol  (cytosol)
   Genes: gtl:EP073_02575

3. Butanoyl-Coa:Phosphate Butanoyltransferase (rxn00871_c), EC 2.3.1.19
   Butyryl-CoA + Phosphate <=> Butanoylphosphate + CoA  (cytosol)
   Genes: ddf:DEFDS_1240 or mdv:C5Q96_05805

4. Atp:Butanoate 1-Phosphotransferase (rxn01236_c), EC 2.7.2.7
   Butyrate + ATP <=> ADP + Butanoylphosphate  (cytosol)
   Genes: mdv:C5Q96_01530 or mdv:C5Q96_01430 or mdv:C5Q96_06365

5. RXN-8889 (rxn25216_c), EC 2.8.3.-
   4-Hydroxybutanoate + Acetyl-CoA <=> 4-Hydroxybutyryl-CoA + Acetate  (cytosol)
   Genes: mdv:C5Q96_01445 or med:MELS_0437

Genes: gtl:EP073_02575, ddf:DEFDS_1240, mdv:C5Q96_05805, mdv:C5Q96_01530, mdv:C5Q96_01430, mdv:C5Q96_06365, mdv:C5Q96_01445, med:MELS_0437